A KEGG organism pathway
Organism: Dickeya poaceiphila (Prokaryotes > Bacteria > Enterobacteria > Dickeya)
Derived from the reference map by orthology, which does not show that the pathway is active here.

[Reaction sequence 1]
(1) D-Fructose 6-phosphate <=> D-Mannose 6-phosphate. D-Mannose 6-phosphate <=> D-Fructose 6-phosphate (R00772, EC 5.3.1.8). Catalysed by mannose-6-phosphate isomerase: manA (Dpoa569_001927).
(2) D-Mannose 6-phosphate <=> D-Mannose 1-phosphate (R01818, EC 5.4.2.8). Catalysed by phosphomannomutase: cpsG (Dpoa569_002470).
(3) D-Mannose 1-phosphate => GDP-mannose. GTP + D-Mannose 1-phosphate <=> Diphosphate + GDP-mannose (R00885, EC 2.7.7.13). Catalysed by mannose-1-phosphate guanylyltransferase: Dpoa569_002471.

[Further reactions]
* D-Fructose => D-Fructose 6-phosphate. ATP + D-Fructose <=> ADP + D-Fructose 6-phosphate (R00760, EC 2.7.1.4). Catalysed by fructokinase: Dpoa569_002741, Dpoa569_003600.
* D-Fructose 6-phosphate => D-Fructose 1,6-bisphosphate. ATP + D-Fructose 6-phosphate <=> ADP + D-Fructose 1,6-bisphosphate (R00756, EC 2.7.1.11). Catalysed by 6-phosphofructokinase 1: pfkA (Dpoa569_000151).
* D-Fructose 1,6-bisphosphate => D-Fructose 6-phosphate. D-Fructose 1,6-bisphosphate + H2O <=> D-Fructose 6-phosphate + Orthophosphate (R00762, EC 3.1.3.11). Catalysed by fructose-1,6-bisphosphatase II: glpX (Dpoa569_000159); fructose-1,6-bisphosphatase I: Dpoa569_000497.
* D-Fructose 1,6-bisphosphate <=> D-Glyceraldehyde 3-phosphate. D-Fructose 1,6-bisphosphate <=> Glycerone phosphate + D-Glyceraldehyde 3-phosphate (R01068, EC 4.1.2.13). Catalysed by fructose-bisphosphate aldolase, class II: fbaA (Dpoa569_000511).
* D-Glyceraldehyde 3-phosphate <=> Glycerone phosphate (R01015, EC 5.3.1.1). Catalysed by triosephosphate isomerase (TIM): tpiA (Dpoa569_000155).
* D-Fructose 1-phosphate <=> Glycerone phosphate + D-Glyceraldehyde (R02568, EC 4.1.2.13). Catalysed by fructose-bisphosphate aldolase, class II: fbaA.
* D-Fructose 1-phosphate => D-Fructose 1,6-bisphosphate. ATP + D-Fructose 1-phosphate <=> ADP + D-Fructose 1,6-bisphosphate (R13203, EC 2.7.1.56). Catalysed by 1-phosphofructokinase: fruK (Dpoa569_002182).
* D-Fructose => D-Fructose 1-phosphate. Protein N(pi)-phospho-L-histidine + D-Fructose <=> Protein histidine + D-Fructose 1-phosphate (R03232, EC 2.7.1.202). Catalysed by fructose PTS system EIIBC or EIIC component: fruA (Dpoa569_002181).
* D-Mannose => D-Mannose 6-phosphate. Protein N(pi)-phospho-L-histidine + D-Mannose <=> Protein histidine + D-Mannose 6-phosphate (R02630, EC 2.7.1.191). Catalysed by mannose PTS system EIIAB component: manX (Dpoa569_001832); mannose PTS system EIIC component: Dpoa569_001831; mannose PTS system EIID component: Dpoa569_001830.
* 2-(alpha-D-Mannosyl)-3-phosphoglycerate => 2-O-(alpha-D-Mannosyl)-D-glycerate. 2-(alpha-D-Mannosyl)-3-phosphoglycerate + H2O <=> 2-O-(alpha-D-Mannosyl)-D-glycerate + Orthophosphate (R05790, EC 3.1.3.70). Catalysed by mannosyl-3-phosphoglycerate phosphatase: Dpoa569_001917.
* L-Rhamnose <=> L-Rhamnulose (R02437, EC 5.3.1.14). Catalysed by L-rhamnose isomerase: Dpoa569_003609.
* L-Rhamnulose => L-Rhamnulose 1-phosphate. ATP + L-Rhamnulose <=> ADP + L-Rhamnulose 1-phosphate (R03014, EC 2.7.1.5). Catalysed by rhamnulokinase: rhaB (Dpoa569_003608).
* L-Rhamnulose 1-phosphate => (S)-Lactaldehyde + Glycerone phosphate. L-Rhamnulose 1-phosphate <=> Glycerone phosphate + (S)-Lactaldehyde (R02263, EC 4.1.2.19). Catalysed by rhamnulose-1-phosphate aldolase: rhaD (Dpoa569_003605).
* alpha-D-Glucose <=> D-Fructose (R00878, EC 5.3.1.5). Catalysed by xylose isomerase: xylA (Dpoa569_003832).
* D-Allose => D-Allose 6-phosphate. ATP + D-Allose <=> ADP + D-Allose 6-phosphate (R03576, EC 2.7.1.55). Catalysed by allose kinase: alsK (Dpoa569_003496).
* D-Allulose 6-phosphate <=> D-Fructose 6-phosphate (R09031, EC 5.1.3.-). Catalysed by D-allulose-6-phosphate 3-epimerase: Dpoa569_003497.
* D-Mannitol 1-phosphate <=> D-Fructose 6-phosphate. D-Mannitol 1-phosphate + NAD+ <=> D-Fructose 6-phosphate + NADH + H+ (R00758, EC 1.1.1.17). Catalysed by mannitol-1-phosphate 5-dehydrogenase: Dpoa569_003839.
* D-Mannitol 1-phosphate <=> Mannitol. D-Mannitol 1-phosphate + H2O <=> Mannitol + Orthophosphate (R02167, EC 3.1.3.22). Catalysed by mannitol-1-/sugar-/sorbitol-6-phosphatase: Dpoa569_001136.
* Mannitol => D-Mannitol 1-phosphate. Protein N(pi)-phospho-L-histidine + Mannitol <=> Protein histidine + D-Mannitol 1-phosphate (R02704, EC 2.7.1.197). Catalysed by mannitol PTS system EIICBA or EIICB component: Dpoa569_003840.

Name of this pathway: Fructose and mannose metabolism - Dickeya poaceiphila
KEGG pathway dic00051
Class: Metabolism > Carbohydrate metabolism

[Modules complete in this genome]
* GDP-Man biosynthesis, Fru-6P => GDP-Man (M01000)
